Organism: Nicotiana tabacum. Proteins placed by automatic annotation (unreviewed entries).

Member: diacylglycerol O-acyltransferase (EC 2.3.1.20); long-chain-alcohol O-fatty-acyltransferase (EC 2.3.1.75). Genes: LOC107761933 (A0A1S3X7J2), LOC107767001 (A0A1S3XP32), LOC107768205 (A0A1S3XSE2), LOC107771086 (A0A1S3Y106), LOC107771242 (A0A1S3Y1R8), LOC107774526 (A0A1S3YBC9), LOC107775996 (A0A1S3YH66), LOC107784736 (A0A1S3ZAJ2), LOC107791375 (A0A1S3ZWU2), LOC107793722 (A0A1S4A4X2), LOC107796999 (A0A1S4AFC0), LOC107811659 (A0A1S4BT99), LOC107812397 (A0A1S4BVS8), LOC107825596 (A0A1S4D3K9), LOC107826342 (A0A1S4D5Z0), LOC107828729 (A0A1S4DDQ6)
  an acyl-CoA + a 1,2-diacyl-sn-glycerol = a triacyl-sn-glycerol + CoA [RHEA:10868]
  a long chain fatty alcohol + a fatty acyl-CoA = a long-chain alcohol wax ester + CoA [RHEA:38443]
Other members. Genes: DAGAT (Q9SEG9), LOC107784357 (A0A1S3Z9C4), LOC107789692 (A0A1S3ZR81)

Pathway: triacylglycerol biosynthesis (glycerolipid metabolism) in Nicotiana tabacum.
